Regulon: MDP0000263056 targets
Species: Malus domestica
Database: PlantRegMap
Method: promoter scan with the factor's binding motif, no further support

Genes with the motif in their promoter (848):
MDP0000189164, MDP0000165807, MDP0000493602, MDP0000197469, MDP0000141005, MDP0000123611, MDP0000165841, MDP0000894344, MDP0000584597, MDP0000192342, MDP0000299372, MDP0000236977, MDP0000595265, MDP0000177127, MDP0000199371, MDP0000294529, MDP0000695365, MDP0000222510, MDP0000194990, MDP0000156097, MDP0000140460, MDP0000201315, MDP0000138914, MDP0000133334, MDP0000780887,
MDP0000145046, MDP0000342589, MDP0000167933, MDP0000396348, MDP0000221479, MDP0000273751, MDP0000304355, MDP0000167253, MDP0000250967, MDP0000764433, MDP0000923127, MDP0000137294, MDP0000297148, MDP0000252008, MDP0000747408, MDP0000766106, MDP0000237125, MDP0000209081, MDP0000313480, MDP0000208870, MDP0000487435, MDP0000313080, MDP0000182522, MDP0000789719, MDP0000199257,
MDP0000168681, MDP0000184304, MDP0000283845, MDP0000297417, MDP0000184339, MDP0000214380, MDP0000157852, MDP0000122616, MDP0000143473, MDP0000775229, MDP0000274141, MDP0000600015, MDP0000320982, MDP0000207554, MDP0000509438, MDP0000233192, MDP0000491212, MDP0000292431, MDP0000273603, MDP0000239646, MDP0000442374, MDP0000834920, MDP0000225612, MDP0000155667, MDP0000333135,
MDP0000475514, MDP0000156226, MDP0000081043, MDP0000257330, MDP0000235628, MDP0000576126, MDP0000171563, MDP0000203495, MDP0000364589, MDP0000704324, MDP0000298216, MDP0000596598, MDP0000351070, MDP0000556320, MDP0000359891, MDP0000317368, MDP0000316239, MDP0000759826, MDP0000759666, MDP0000230184, MDP0000478769, MDP0000662927, MDP0000228162, MDP0000614851, MDP0000270684,
MDP0000216513, MDP0000677910, MDP0000170419, MDP0000250943, MDP0000621193, MDP0000197022, MDP0000254457, MDP0000219089, MDP0000432746, MDP0000892057, MDP0000202157, MDP0000275411, MDP0000902822, MDP0000338141, MDP0000266040, MDP0000308745, MDP0000088428, MDP0000263658, MDP0000140823, MDP0000170973, MDP0000426070, MDP0000165479, MDP0000137947, MDP0000217124, MDP0000190490,
MDP0000300670, MDP0000225211, MDP0000217362, MDP0000523361, MDP0000268507, MDP0000315705, MDP0000710437, MDP0000381936, MDP0000911955, MDP0000124679, MDP0000826328, MDP0000264027, MDP0000287288, MDP0000226104, MDP0000302593, MDP0000222186, MDP0000268916, MDP0000303528, MDP0000279044, MDP0000168540, MDP0000318720, MDP0000124507, MDP0000231324, MDP0000209241, MDP0000349724,
MDP0000146449, MDP0000198920, MDP0000575607, MDP0000913958, MDP0000137929, MDP0000509190, MDP0000331388, MDP0000333990, MDP0000246619, MDP0000565648, MDP0000146033, MDP0000336313, MDP0000201903, MDP0000459281, MDP0000303786, MDP0000211728, MDP0000701756, MDP0000562891, MDP0000219593, MDP0000528363, MDP0000252443, MDP0000062378, MDP0000132429, MDP0000815354, MDP0000442083,
MDP0000520325, MDP0000307571, MDP0000134193, MDP0000182061, MDP0000151008, MDP0000611259, MDP0000208929, MDP0000239808, MDP0000907275, MDP0000235930, MDP0000269352, MDP0000161317, MDP0000205772, MDP0000914180, MDP0000354030, MDP0000333751, MDP0000298697, MDP0000886002, MDP0000623346, MDP0000234928, MDP0000910648, MDP0000143629, MDP0000570186, MDP0000356228, MDP0000124617,
MDP0000251298, MDP0000215488, MDP0000681060, MDP0000280706, MDP0000888080, MDP0000242420, MDP0000295085, MDP0000161691, MDP0000620733, MDP0000396030, MDP0000517061, MDP0000167291, MDP0000614207, MDP0000884621, MDP0000178452, MDP0000199116, MDP0000619284, MDP0000951638, MDP0000248005, MDP0000453695, MDP0000241084, MDP0000146076, MDP0000252597, MDP0000247763, MDP0000087841,
MDP0000198466, MDP0000222474, MDP0000304900, MDP0000119364, MDP0000708060, MDP0000293124, MDP0000129809, MDP0000306783, MDP0000160276, MDP0000316701, MDP0000176750, MDP0000682771, MDP0000218268, MDP0000231034, MDP0000158995, MDP0000138634, MDP0000241776, MDP0000184815, MDP0000422760, MDP0000197322, MDP0000310202, MDP0000162533, MDP0000687787, MDP0000119965, MDP0000222991,
MDP0000874250, MDP0000196553, MDP0000265601, MDP0000937142, MDP0000280003, MDP0000354463, MDP0000371858, MDP0000197918, MDP0000268855, MDP0000674793, MDP0000275571, MDP0000198072, MDP0000164995, MDP0000469230, MDP0000156389, MDP0000241811, MDP0000195108, MDP0000305369, MDP0000707712, MDP0000822540, MDP0000202503, MDP0000601364, MDP0000196102, MDP0000564069, MDP0000815242,
MDP0000146985, MDP0000631455, MDP0000448799, MDP0000227972, MDP0000213123, MDP0000322548, MDP0000251499, MDP0000182825, MDP0000898556, MDP0000318055, MDP0000281291, MDP0000501816, MDP0000156135, MDP0000628406, MDP0000787842, MDP0000727958, MDP0000511642, MDP0000287039, MDP0000753730, MDP0000171241, MDP0000184960, MDP0000916854, MDP0000717305, MDP0000216295, MDP0000660436,
MDP0000212523, MDP0000188164, MDP0000875752, MDP0000284907, MDP0000559733, MDP0000310425, MDP0000287066, MDP0000465727, MDP0000276683, MDP0000303861, MDP0000289562, MDP0000758646, MDP0000136230, MDP0000259500, MDP0000900004, MDP0000253199, MDP0000393039, MDP0000156742, MDP0000284191, MDP0000181929, MDP0000138196, MDP0000859313, MDP0000190093, MDP0000692824, MDP0000849519,
MDP0000153978, MDP0000143633, MDP0000269729, MDP0000151623, MDP0000574524, MDP0000218066, MDP0000255437, MDP0000205384, MDP0000320846, MDP0000283008, MDP0000380952, MDP0000257308, MDP0000273049, MDP0000235501, MDP0000332648, MDP0000134250, MDP0000145757, MDP0000599934, MDP0000141329, MDP0000165486, MDP0000234624, MDP0000312266, MDP0000253325, MDP0000269091, MDP0000198613,
MDP0000623991, MDP0000322094, MDP0000548790, MDP0000164489, MDP0000141863, MDP0000169487, MDP0000889660, MDP0000291335, MDP0000592069, MDP0000733632, MDP0000712524, MDP0000281568, MDP0000316490, MDP0000370964, MDP0000140303, MDP0000247172, MDP0000214727, MDP0000316791, MDP0000158386, MDP0000564065, MDP0000750612, MDP0000728006, MDP0000290737, MDP0000289028, MDP0000647569,
MDP0000932255, MDP0000195437, MDP0000254260, MDP0000312773, MDP0000296528, MDP0000207716, MDP0000240214, MDP0000125959, MDP0000925066, MDP0000188935, MDP0000148767, MDP0000939677, MDP0000269988, MDP0000424218, MDP0000543592, MDP0000278617, MDP0000799960, MDP0000252805, MDP0000265177, MDP0000222743, MDP0000290937, MDP0000181827, MDP0000895313, MDP0000208913, MDP0000206966,
MDP0000535194, MDP0000300351, MDP0000129942, MDP0000788664, MDP0000141837, MDP0000179389, MDP0000506346, MDP0000220028, MDP0000271337, MDP0000248159, MDP0000118868, MDP0000291776, MDP0000127732, MDP0000181621, MDP0000129565, MDP0000235006, MDP0000246308, MDP0000159058, MDP0000242107, MDP0000227886, MDP0000355043, MDP0000215062, MDP0000252703, MDP0000275032, MDP0000308938,
MDP0000160635, MDP0000644076, MDP0000685137, MDP0000785966, MDP0000693765, MDP0000715346, MDP0000498039, MDP0000229177, MDP0000268316, MDP0000813716, MDP0000945091, MDP0000175253, MDP0000833488, MDP0000217481, MDP0000150162, MDP0000264469, MDP0000350060, MDP0000172043, MDP0000322319, MDP0000328790, MDP0000513356, MDP0000151958, MDP0000254470, MDP0000773033, MDP0000257983,
MDP0000125300, MDP0000314191, MDP0000877582, MDP0000268288, MDP0000308310, MDP0000303463, MDP0000020140, MDP0000279502, MDP0000228728, MDP0000208496, MDP0000771254, MDP0000548065, MDP0000535555, MDP0000145449, MDP0000131897, MDP0000849784, MDP0000203726, MDP0000372904, MDP0000137531, MDP0000133195, MDP0000271771, MDP0000249811, MDP0000923711, MDP0000941890, MDP0000271554,
MDP0000450991, MDP0000269390, MDP0000297811, MDP0000821299, MDP0000509428, MDP0000124069, MDP0000128935, MDP0000318769, MDP0000181094, MDP0000182151, MDP0000313619, MDP0000252446, MDP0000169798, MDP0000302688, MDP0000166743, MDP0000935950, MDP0000372663, MDP0000325082, MDP0000470357, MDP0000222909, MDP0000836906, MDP0000613960, MDP0000737131, MDP0000177301, MDP0000150466,
MDP0000289625, MDP0000304252, MDP0000704217, MDP0000487798, MDP0000240174, MDP0000302471, MDP0000236153, MDP0000191994, MDP0000640144, MDP0000316084, MDP0000681131, MDP0000170739, MDP0000293492, MDP0000193985, MDP0000130966, MDP0000613324, MDP0000860251, MDP0000731039, MDP0000169910, MDP0000303430, MDP0000314435, MDP0000279314, MDP0000281540, MDP0000295068, MDP0000213057,
MDP0000268941, MDP0000201796, MDP0000352312, MDP0000164799, MDP0000120387, MDP0000120872, MDP0000158395, MDP0000189416, MDP0000232804, MDP0000899294, MDP0000120211, MDP0000121756, MDP0000264809, MDP0000925859, MDP0000353431, MDP0000218897, MDP0000220421, MDP0000345669, MDP0000362150, MDP0000299830, MDP0000316890, MDP0000203815, MDP0000792725, MDP0000403030, MDP0000226842,
MDP0000315892, MDP0000282229, MDP0000228459, MDP0000251173, MDP0000213948, MDP0000757641, MDP0000219532, MDP0000744798, MDP0000278941, MDP0000256587, MDP0000269150, MDP0000259584, MDP0000312404, MDP0000363002, MDP0000360837, MDP0000235438, MDP0000214160, MDP0000604702, MDP0000215847, MDP0000169686, MDP0000472380, MDP0000367827, MDP0000241543, MDP0000221160, MDP0000346492,
MDP0000126943, MDP0000131022, MDP0000120421, MDP0000197501, MDP0000913001, MDP0000131205, MDP0000222602, MDP0000136479, MDP0000231800, MDP0000504024, MDP0000270651, MDP0000275311, MDP0000165791, MDP0000317137, MDP0000180993, MDP0000362505, MDP0000222118, MDP0000290143, MDP0000306640, MDP0000931034, MDP0000195467, MDP0000172804, MDP0000271479, MDP0000144617, MDP0000270233,
MDP0000220942, MDP0000163943, MDP0000562934, MDP0000916486, MDP0000127915, MDP0000870290, MDP0000179288, MDP0000638222, MDP0000294840, MDP0000869367, MDP0000124491, MDP0000740353, MDP0000208822, MDP0000334769, MDP0000156606, MDP0000880462, MDP0000172053, MDP0000506753, MDP0000277205, MDP0000177956, MDP0000617526, MDP0000298429, MDP0000325078, MDP0000282062, MDP0000844128,
MDP0000761682, MDP0000155448, MDP0000315469, MDP0000138249, MDP0000434383, MDP0000122917, MDP0000290205, MDP0000356879, MDP0000170450, MDP0000146334, MDP0000266694, MDP0000171728, MDP0000186806, MDP0000128372, MDP0000310405, MDP0000296552, MDP0000319456, MDP0000573795, MDP0000651885, MDP0000309933, MDP0000317249, MDP0000136455, MDP0000202792, MDP0000167824, MDP0000273661,
MDP0000189111, MDP0000354801, MDP0000121615, MDP0000293368, MDP0000318565, MDP0000227189, MDP0000247362, MDP0000821241, MDP0000489213, MDP0000243895, MDP0000179821, MDP0000207964, MDP0000241011, MDP0000190415, MDP0000292882, MDP0000154861, MDP0000303074, MDP0000883805, MDP0000166796, MDP0000200164, MDP0000246749, MDP0000812982, MDP0000166730, MDP0000635687, MDP0000186886,
MDP0000292898, MDP0000309557, MDP0000166085, MDP0000236851, MDP0000197596, MDP0000882268, MDP0000276911, MDP0000293203, MDP0000143983, MDP0000041421, MDP0000251895, MDP0000422652, MDP0000235065, MDP0000186011, MDP0000303586, MDP0000245568, MDP0000259279, MDP0000915514, MDP0000237026, MDP0000180215, MDP0000249354, MDP0000355341, MDP0000333129, MDP0000337986, MDP0000359266,
MDP0000282946, MDP0000238779, MDP0000910837, MDP0000398093, MDP0000319171, MDP0000726192, MDP0000132654, MDP0000240624, MDP0000737861, MDP0000340109, MDP0000306808, MDP0000170246, MDP0000730456, MDP0000255344, MDP0000878771, MDP0000617024, MDP0000153846, MDP0000154263, MDP0000166699, MDP0000292896, MDP0000199499, MDP0000167228, MDP0000318675, MDP0000288959, MDP0000239532,
MDP0000254255, MDP0000895386, MDP0000317855, MDP0000467815, MDP0000567896, MDP0000700875, MDP0000421526, MDP0000543161, MDP0000138172, MDP0000443290, MDP0000151227, MDP0000325851, MDP0000855651, MDP0000493154, MDP0000322261, MDP0000272120, MDP0000228735, MDP0000871403, MDP0000119129, MDP0000150868, MDP0000283843, MDP0000239500, MDP0000128052, MDP0000207407, MDP0000277122,
MDP0000190115, MDP0000129600, MDP0000317635, MDP0000812329, MDP0000203128, MDP0000222097, MDP0000931114, MDP0000253318, MDP0000882683, MDP0000137042, MDP0000293854, MDP0000178515, MDP0000182776, MDP0000522839, MDP0000290211, MDP0000263763, MDP0000210323, MDP0000269763, MDP0000186315, MDP0000205111, MDP0000159140, MDP0000191048, MDP0000395089, MDP0000221603, MDP0000205955,
MDP0000181506, MDP0000833759, MDP0000118804, MDP0000849944, MDP0000152780, MDP0000295614, MDP0000134499, MDP0000043339, MDP0000277822, MDP0000630500, MDP0000496027, MDP0000744552, MDP0000940395, MDP0000156339, MDP0000255452, MDP0000286141, MDP0000138436, MDP0000281471, MDP0000126232, MDP0000381514, MDP0000562446, MDP0000230829, MDP0000190173, MDP0000225397, MDP0000293119,
MDP0000314326, MDP0000143621, MDP0000168074, MDP0000311458, MDP0000164915, MDP0000282034, MDP0000228481, MDP0000789750, MDP0000318184, MDP0000182615, MDP0000175968, MDP0000276361, MDP0000186236, MDP0000136844, MDP0000889159, MDP0000314465, MDP0000264931, MDP0000825981, MDP0000812407, MDP0000318977, MDP0000180580, MDP0000261627, MDP0000284073, MDP0000172108, MDP0000118949,
MDP0000149486, MDP0000250146, MDP0000720039, MDP0000285828, MDP0000888832, MDP0000717184, MDP0000162692, MDP0000194793, MDP0000206489, MDP0000148432, MDP0000412237, MDP0000449732, MDP0000199927, MDP0000208088, MDP0000305132, MDP0000459918, MDP0000344293, MDP0000562874, MDP0000265782, MDP0000842096, MDP0000293857, MDP0000203813, MDP0000139453
